# Cobalamin transport and metabolism - Paenibacillus cellulosilyticus
KEGG pathway pcel04980
Organism: Paenibacillus cellulosilyticus (Prokaryotes > Bacteria > Bacilli > Paenibacillus)
Projected from a reference pathway through KEGG orthologs, so not all of it need apply to this organism.
Class: Organismal Systems > Digestive system

## Interactions and regulation (reference wiring, genes placed by orthology)
  HUB94_08390 [MMAB] activates Cob(II)alamin by binding.

## Genes
  HUB94_08390: cob(I)yrinic acid a,c-diamide adenosyltransferase [K00798; EC 2.5.1.17]
  metH (HUB94_14730): methionine synthase [K00548; EC 2.1.1.13]
